phaeogem Halopteris paniculata: glycine biosynthesis II
Organism: Halopteris paniculata
3 reactions and 9 genes.

- glycine + a [glycine-cleavage complex H protein] N6-[(R)-lipoyl]-L-lysine + H+ <-> a [glycine-cleavage complex H protein] N6-aminomethyldihydrolipoyl-L-lysine + CO2 in the cytosol. glycine dehydrogenase (decarboxylating), encoded by (H_paniculata_contig8255_16275_1) or (H_paniculata_contig31444_8493_1) or (H_paniculata_contig6837_14759_1) or (H_paniculata_contig1208_1316_1) or (H_paniculata_contig11497_963_1 and H_paniculata_contig6837_14759_1) or (H_paniculata_contig26947_7373_1) or (H_paniculata_contig11497_963_1) or (H_paniculata_contig33569_8986_1).
- a [glycine-cleavage complex H protein] N6-aminomethyldihydrolipoyl-L-lysine + a tetrahydrofolate <-> a [glycine-cleavage complex H protein] N6-dihydrolipoyl-L-lysine + a 5,10-methylenetetrahydrofolate + ammonium in the cytosol. S-aminomethyldihydrolipoylprotein:(6S)-tetrahydrofolate aminomethyltransferase (ammonia-forming), encoded by (H_paniculata_contig3885_10139_1) or (H_paniculata_contig3410_9112_1).
- a [glycine-cleavage complex H protein] N6-dihydrolipoyl-L-lysine + NAD+ <-> a [glycine-cleavage complex H protein] N6-[(R)-lipoyl]-L-lysine + NADH + H+ in the cytosol. RXN-8629, encoded by H_paniculata_contig8255_16275_1.

Genes: H_paniculata_contig8255_16275_1, H_paniculata_contig31444_8493_1, H_paniculata_contig6837_14759_1, H_paniculata_contig1208_1316_1, H_paniculata_contig11497_963_1, H_paniculata_contig26947_7373_1, H_paniculata_contig33569_8986_1, H_paniculata_contig3885_10139_1, H_paniculata_contig3410_9112_1